L-methionine biosynthesis via de novo pathway in Cellulomonas flavigena DSM 20109

Class: Amino-acid biosynthesis. Proteins placed by automatic annotation (unreviewed entries).

Sub-pathway: L-homocysteine from O-succinyl-L-homoserine
Step 1 of 1. Genes: metZ (Cfla_2947, D5UKG9)
  O-succinyl-L-homoserine + hydrogen sulfide = L-homocysteine + succinate [RHEA:27826]

Sub-pathway: L-homoserine from L-aspartate
Step 1 of 3: aspartate kinase (EC 2.7.2.4). Genes: Cfla_3119 (D5ULP5)
  L-aspartate + ATP = 4-phospho-L-aspartate + ADP [RHEA:23776]
Step 2 of 3: aspartate-semialdehyde dehydrogenase (EC 1.2.1.11). Genes: asd (Cfla_3118, D5ULP4)
  L-aspartate 4-semialdehyde + phosphate + NADP(+) = 4-phospho-L-aspartate + NADPH + H(+) [RHEA:24284]
Step 3 of 3: homoserine dehydrogenase (EC 1.1.1.3). Genes: Cfla_1055 (D5ULB8)
  L-homoserine + NAD(+) = L-aspartate 4-semialdehyde + NADH + H(+) [RHEA:15757]
  L-homoserine + NADP(+) = L-aspartate 4-semialdehyde + NADPH + H(+) [RHEA:15761]

Sub-pathway: L-methionine from L-homocysteine (MetE route)
Step 1 of 1: 5-methyltetrahydropteroyltriglutamate--homocysteine S-methyltransferase (EC 2.1.1.14). Genes: metE (Cfla_0105, D5UFR6)
  5-methyltetrahydropteroyltri-L-glutamate + L-homocysteine = tetrahydropteroyltri-L-glutamate + L-methionine [RHEA:21196]

Sub-pathway: O-acetyl-L-homoserine from L-homoserine
Step 1 of 1: homoserine O-acetyltransferase (EC 2.3.1.31). Genes: metXA (Cfla_0609, D5UIM2)
  L-homoserine + acetyl-CoA = O-acetyl-L-homoserine + CoA [RHEA:13701]
